Nutrient uptake > metal homeostasis > iron > regulation > signal transduction factor (PRI1)
Tarenaya hassleriana, MapMan bin assignment (PLAZA 5.0)

Identifier: 25.4.2.1.2
Parent bin: Nutrient uptake > metal homeostasis > iron > regulation

Genes assigned to this bin (3):
- THA.LOC104808617
- THA.LOC104813411
- THA.LOC104816916
